Organism: Streptococcus pantholopis. Proteins placed by automatic annotation (unreviewed entries).

Sub-pathway: CoA from (R)-pantothenate
Step 1 of 5: pantothenate kinase (EC 2.7.1.33). Genes: coaA (A0O21_04740, A0A172Q7F7)
  (R)-pantothenate + ATP = (R)-4'-phosphopantothenate + ADP + H(+) [RHEA:16373]
Step 4 of 5: pantetheine-phosphate adenylyltransferase (EC 2.7.7.3). Genes: coaD (A0O21_06915, A0A172Q8I6)
  (R)-4'-phosphopantetheine + ATP + H(+) = 3'-dephospho-CoA + diphosphate [RHEA:19801]
Step 5 of 5: dephospho-CoA kinase (EC 2.7.1.24). Genes: coaE (A0O21_02315, A0A172QAC8)
  3'-dephospho-CoA + ATP = ADP + CoA + H(+) [RHEA:18245]

Pathway: coenzyme A biosynthesis (cofactor biosynthesis) in Streptococcus pantholopis.
